Phenylalanine metabolism - Mycobacteroides stephanolepidis
KEGG pathway mste00360
Organism: Mycobacteroides stephanolepidis (Prokaryotes > Bacteria > Actinomycetota > Mycobacteroides)
Projected from a reference pathway through KEGG orthologs, so not all of it need apply to this organism.
Class: Metabolism > Amino acid metabolism

[Reactions]
* trans-3-Hydroxycinnamate => trans-2,3-Dihydroxycinnamate. trans-3-Hydroxycinnamate + Oxygen + NADH + H+ <=> trans-2,3-Dihydroxycinnamate + H2O + NAD+ (R06787, EC 1.14.13.127). Catalysed by 3-(3-hydroxy-phenyl)propionate hydroxylase: MSTE_03924.
* 2-Hydroxy-2,4-pentadienoate => 4-Hydroxy-2-oxopentanoate. 2-Hydroxy-2,4-pentadienoate + H2O <=> 4-Hydroxy-2-oxopentanoate (R02601, EC 4.2.1.80). Catalysed by 2-keto-4-pentenoate hydratase: MSTE_00583.
* 4-Hydroxy-2-oxopentanoate => Acetaldehyde. Acetaldehyde + Pyruvate <=> 4-Hydroxy-2-oxopentanoate (R00750, EC 4.1.3.39). Catalysed by 4-hydroxy 2-oxovalerate aldolase: MSTE_00585.
* Acetaldehyde <=> Acetyl-CoA. Acetaldehyde + CoA + NAD+ <=> Acetyl-CoA + NADH + H+ (R00228, EC 1.2.1.10). Catalysed by acetaldehyde dehydrogenase: MSTE_00584.
* 2-(1,2-Epoxy-1,2-dihydrophenyl)acetyl-CoA <=> 2-Oxepin-2(3H)-ylideneacetyl-CoA (R09837, EC 5.3.3.18). Catalysed by 2-(1,2-epoxy-1,2-dihydrophenyl)acetyl-CoA isomerase: MSTE_03258.
* 3-Oxo-5,6-dehydrosuberyl-CoA => 5-Carboxy-2-pentenoyl-CoA. 3-Oxo-5,6-dehydrosuberyl-CoA + CoA <=> 5-Carboxy-2-pentenoyl-CoA + Acetyl-CoA (R09839, EC 2.3.1.223). Catalysed by 2-(1,2-epoxy-1,2-dihydrophenyl)acetyl-CoA isomerase: MSTE_03258.
* 5-Carboxy-2-pentenoyl-CoA => (3S)-3-Hydroxyadipyl-CoA. 5-Carboxy-2-pentenoyl-CoA + H2O <=> (3S)-3-Hydroxyadipyl-CoA (R06942, EC 4.2.1.17). Catalysed by enoyl-CoA hydratase: MSTE_01153, MSTE_02678, MSTE_03362.
* (3S)-3-Hydroxyadipyl-CoA => 3-Oxoadipyl-CoA. (3S)-3-Hydroxyadipyl-CoA + NAD+ <=> 3-Oxoadipyl-CoA + NADH + H+ (R06941, EC 1.1.1.157). Catalysed by 3-hydroxybutyryl-CoA dehydrogenase: MSTE_00720, MSTE_04271.
* 3-(3-Hydroxyphenyl)propanoic acid => 3-(2,3-Dihydroxyphenyl)propanoate. 3-(3-Hydroxyphenyl)propanoic acid + Oxygen + NADH + H+ <=> 3-(2,3-Dihydroxyphenyl)propanoate + H2O + NAD+ (R06786, EC 1.14.13.127). Catalysed by 3-(3-hydroxy-phenyl)propionate hydroxylase: MSTE_03924.
* Phenylpyruvate <=> L-Phenylalanine. L-Phenylalanine + 2-Oxoglutarate <=> Phenylpyruvate + L-Glutamate (R00694, EC 2.6.1.9). Catalysed by histidinol-phosphate aminotransferase: pat (MSTE_00216), MSTE_01839, MSTE_02107, hisC (MSTE_02592).
* 2-Phenylacetamide => Phenylacetic acid. 2-Phenylacetamide + H2O <=> Phenylacetic acid + Ammonia (R02540, EC 3.5.1.4). Catalysed by amidase: MSTE_00681, amiB2 (MSTE_01372), MSTE_01674, MSTE_02121.
* L-Phenylalanine => 2-Phenylacetamide. L-Phenylalanine + Oxygen <=> 2-Phenylacetamide + CO2 (R00698, EC 1.11.1.21). Catalysed by catalase-peroxidase: katG (MSTE_02410).
* Phenethylamine <=> Phenylacetaldehyde. Phenethylamine + Oxygen + H2O <=> Phenylacetaldehyde + Ammonia + Hydrogen peroxide (R02613, EC 1.4.3.21, 1.4.3.4). Catalysed by monoamine oxidase: MSTE_00300, MSTE_02475, MSTE_03859; primary-amine oxidase: MSTE_04379.
* Phenylethyl alcohol <=> Phenylacetaldehyde. Phenylethyl alcohol + NAD+ <=> Phenylacetaldehyde + NADH + H+ (R02611, EC 1.1.1.90). Catalysed by aryl-alcohol dehydrogenase: MSTE_04556.
